A KEGG organism pathway
Organism: Candidatus Blochmanniella chromaiodes (Prokaryotes > Bacteria > Enterobacteria > Blochmanniella)
Projected from a reference pathway through KEGG orthologs, so not all of it need apply to this organism.

Genes
- rpoB (BCHRO640_593): DNA-directed RNA polymerase subunit beta [K03043; EC 2.7.7.6]
- rpoC (BCHRO640_592): DNA-directed RNA polymerase subunit beta' [K03046; EC 2.7.7.6]
- rpoA (BCHRO640_225): DNA-directed RNA polymerase alpha subunit [K03040; EC 2.7.7.6]
- rpoZ (BCHRO640_665): DNA-directed RNA polymerase subunit omega [K03060; EC 2.7.7.6]

This pathway is RNA polymerase - Candidatus Blochmanniella chromaiodes.
KEGG pathway bchr03020
Class: Genetic Information Processing > Transcription
